Lipoprotein biosynthesis (N-acyl transfer) in Sphingomonas abaci

Class: Protein modification. Proteins placed by automatic annotation (unreviewed entries).

Member: apolipoprotein N-acyltransferase (EC 2.3.1.269). Genes: lnt (GGQ96_002623, A0A7W7ALT5)
  N-terminal S-1,2-diacyl-sn-glyceryl-L-cysteinyl-[lipoprotein] + a glycerophospholipid = N-acyl-S-1,2-diacyl-sn-glyceryl-L-cysteinyl-[lipoprotein] + a 2-acyl-sn-glycero-3-phospholipid + H(+) [RHEA:48228]
